One subsystem of Gut microbiome atlas model msp_0753, a genome-scale metabolic model of unclassified Muribaculaceae (metagenomic species pangenome msp_0753): 7 reactions.
The model file names no subsystems; reactions are grouped by the subsystem or pathway that their identifiers have in BiGG, VMH, KEGG or MetaCyc, so a group may be only a fragment of its pathway.

reaction | equation | compartment | EC | gene rule | PMID
ATP:D-glucose 6-phosphotransferase | ATP + D-Glucose -> ADP + D-glucose-6-phosphate | cytosol | 2.7.1.1, 2.7.1.2 | - | -
1D-myo-inositol-3-phosphate lyase (isomerizing) | D-glucose-6-phosphate <-> Inositol 3-phosphate | cytosol | 5.5.1.4 | - | -
1D-myo-Inositol 3-phosphate phosphahydrolase | H2O + Inositol 3-phosphate -> Phosphate + H+ + L-Inositol | cytosol | 3.1.3.25 | - | -
dTTP:alpha-D-glucose-1-phosphate thymidylyltransferase | Glucose-1-phosphate + TTP <-> PPi + dTDPglucose | cytosol | 2.7.7.24, 2.7.7.33 | - | -
dTDPglucose 4,6-hydro-lyase | dTDPglucose -> H2O + dTDP-4-oxo-6-deoxy-D-glucose | cytosol | 4.2.1.46 | - | -
dTDP-4-dehydro-6-deoxy-D-glucose 3,5-epimerase | dTDP-4-oxo-6-deoxy-D-glucose <-> dTDP-4-oxo-L-rhamnose | cytosol | 5.1.3.13 | - | -
dTDP-6-deoxy-L-mannose:NADP+ 4-oxidoreductase | NADPH + H+ + dTDP-4-oxo-L-rhamnose -> NADP + dTDP-rhamnose | cytosol | 1.1.1.133 | - | -

Subsystem: Streptomycin biosynthesis